(R,R)-butane-2,3-diol biosynthesis in Methanofollis liminatans DSM 4140

Class: Polyol metabolism. Proteins placed by automatic annotation (unreviewed entries).

Sub-pathway: (R,R)-butane-2,3-diol from pyruvate
Step 2 of 3: acetolactate decarboxylase (EC 4.1.1.5). Genes: Metli_0286 (J1AN36)
  (2S)-2-acetolactate + H(+) = (R)-acetoin + CO2 [RHEA:21580]
